# Cell wall organisation > pectin > homogalacturonan > biosynthesis > GAUT1:GAUT7 galacturonosyltransferase heterodimer > component GAUT1

Organism: Quercus lobata
Source: MapMan bin assignment (PLAZA 5.0)

Genes assigned to this bin (1):
- QL08p051228

Identifier: 21.3.1.1.1.1
Parent bin: Cell wall organisation > pectin > homogalacturonan > biosynthesis > GAUT1:GAUT7 galacturonosyltransferase heterodimer
